Organism: Zhongshania aliphaticivorans. Proteins placed by automatic annotation (unreviewed entries).

Sub-pathway: L-histidine from 5-phospho-alpha-D-ribose 1-diphosphate
Step 1 of 9: ATP phosphoribosyltransferase (EC 2.4.2.17). Genes: hisG (IHBHHGIJ_00549, A0A5S9N332)
  1-(5-phospho-beta-D-ribosyl)-ATP + diphosphate = 5-phospho-alpha-D-ribose 1-diphosphate + ATP [RHEA:18473]
Step 2 of 9: phosphoribosyl-ATP diphosphatase (EC 3.6.1.31). Genes: hisE (IHBHHGIJ_00436, A0A5S9N4I7)
  1-(5-phospho-beta-D-ribosyl)-ATP + H2O = 1-(5-phospho-beta-D-ribosyl)-5'-AMP + diphosphate + H(+) [RHEA:22828]
Step 3 of 9: phosphoribosyl-AMP cyclohydrolase (EC 3.5.4.19); phosphoribosyl-ATP diphosphatase (EC 3.6.1.31). Genes: hisI (IHBHHGIJ_00437, A0A5S9N386)
  1-(5-phospho-beta-D-ribosyl)-5'-AMP + H2O = 1-(5-phospho-beta-D-ribosyl)-5-[(5-phospho-beta-D-ribosylamino)methylideneamino]imidazole-4-carboxamide [RHEA:20049]
  1-(5-phospho-beta-D-ribosyl)-ATP + H2O = 1-(5-phospho-beta-D-ribosyl)-5'-AMP + diphosphate + H(+) [RHEA:22828]
Step 4 of 9: 1-(5-phosphoribosyl)-5-[(5-phosphoribosylamino)methylideneamino]imidazole-4-carboxamide isomerase (EC 5.3.1.16). Genes: hisA (IHBHHGIJ_00007, A0A5S9PE64)
  1-(5-phospho-beta-D-ribosyl)-5-[(5-phospho-beta-D-ribosylamino)methylideneamino]imidazole-4-carboxamide = 5-[(5-phospho-1-deoxy-D-ribulos-1-ylimino)methylamino]-1-(5-phospho-beta-D-ribosyl)imidazole-4-carboxamide [RHEA:15469]
Step 5 of 9: imidazole glycerol-phosphate synthase (EC 4.3.2.10). Genes: hisF (IHBHHGIJ_00008, A0A5S9NAU1)
  5-[(5-phospho-1-deoxy-D-ribulos-1-ylimino)methylamino]-1-(5-phospho-beta-D-ribosyl)imidazole-4-carboxamide + L-glutamine = D-erythro-1-(imidazol-4-yl)glycerol 3-phosphate + 5-amino-1-(5-phospho-beta-D-ribosyl)imidazole-4-carboxamide + L-glutamate + H(+) [RHEA:24793]
Step 5 of 9: imidazole glycerol-phosphate synthase (EC 4.3.2.10); glutaminase (EC 3.5.1.2). Genes: hisH (IHBHHGIJ_00006, A0A5S9N9A5)
  5-[(5-phospho-1-deoxy-D-ribulos-1-ylimino)methylamino]-1-(5-phospho-beta-D-ribosyl)imidazole-4-carboxamide + L-glutamine = D-erythro-1-(imidazol-4-yl)glycerol 3-phosphate + 5-amino-1-(5-phospho-beta-D-ribosyl)imidazole-4-carboxamide + L-glutamate + H(+) [RHEA:24793]
  L-glutamine + H2O = L-glutamate + NH4(+) [RHEA:15889]
Step 6 of 9: imidazoleglycerol-phosphate dehydratase (EC 4.2.1.19). Genes: hisB (IHBHHGIJ_00005, A0A5S9PEZ8)
  D-erythro-1-(imidazol-4-yl)glycerol 3-phosphate = 3-(imidazol-4-yl)-2-oxopropyl phosphate + H2O [RHEA:11040]
Step 7 of 9: histidinol-phosphate transaminase (EC 2.6.1.9). Genes: hisC_1 (IHBHHGIJ_00551, A0A5S9N2J0), hisC_2 (IHBHHGIJ_01131, A0A5S9N9R3)
  L-histidinol phosphate + 2-oxoglutarate = 3-(imidazol-4-yl)-2-oxopropyl phosphate + L-glutamate [RHEA:23744]
Step 9 of 9: histidinol dehydrogenase (EC 1.1.1.23). Genes: hisD (IHBHHGIJ_00550, A0A5S9N152)
  L-histidinol + 2 NAD(+) + H2O = L-histidine + 2 NADH + 3 H(+) [RHEA:20641]

Not placed at a step:
Other members. Genes: hisZ (IHBHHGIJ_00368, A0A5S9N4F0)

Pathway: L-histidine biosynthesis (amino-acid biosynthesis) in Zhongshania aliphaticivorans.
